Isomerases: intramolecular transferases (EC 5.4) in the metabolic network seed_Seed93061_3 of Staphylococcus aureus (strain NCTC 8325 / PS 47)

- chorismate hydroxymutase (rxn01258): chorismate <=> isochorismate [cytoplasm]. Genes: peg.944. EC 5.4.4.2
- 2-Phospho-D-glycerate 2,3-phosphomutase (rxn01106): (2R)-2-phosphoglycerate <=> (2R)-3-phosphoglycerate [cytoplasm]. Genes: peg.767 or peg.2557. EC 5.4.2.11, 5.4.2.12
- 2-deoxy-D-ribose 1-phosphate 1,5-phosphomutase (rxn01986): 2-deoxy-alpha-D-ribose 1-phosphate <=> 2-deoxy-D-ribose 5-phosphate [cytoplasm]. Genes: peg.115. EC 5.4.2.7
- Chorismate pyruvatemutase (rxn01256): chorismate => prephenate [cytoplasm]. Genes: peg.1685. EC 5.4.99.5
- D-Ribose 1,5-phosphomutase (rxn00778): alpha-D-ribose 1-phosphate + 2 H(+) <=> alpha-D-ribofuranose 5-phosphate [cytoplasm]. Genes: peg.115. EC 5.4.2.7
- D-mannose 6-phosphate 1,6-phosphomutase (rxn01329): alpha-D-mannose 1-phosphate <=> alpha-D-mannose 6-phosphate [cytoplasm]. Genes: peg.2644. EC 5.4.2.8, 5.4.2.2
- alpha-D-Glucose 1-phosphate 1,6-phosphomutase (rxn00704): D-glucose 6-phosphate <=> alpha-D-glucose 1-phosphate [cytoplasm]. EC 5.4.2.2, 5.4.2.5
- D-Glucosamine 1-phosphate 1,6-phosphomutase (rxn01485): alpha-D-glucosamine 6-phosphate <=> alpha-D-glucosamine 1-phosphate [cytoplasm]. Genes: peg.2644 or peg.2273. EC 5.4.2.10
- (S)-4-Amino-5-oxopentanoate 4,5-aminomutase (rxn01629): (S)-4-amino-5-oxopentanoate <=> 5-aminolevulinate [cytoplasm]. Genes: peg.1554 or peg.1889. EC 5.4.3.8
